Bile acid metabolism in Bacteroides coprophilus DSM 18228
Subsystem of AGORA2 Bacteroides coprophilus DSM 18228, a genome-scale metabolic model of Bacteroides coprophilus DSM 18228, version 2.01. It holds 3 reactions.

1. Glycochenodeoxycholate hydrolysis by bile salt hydrolase (EC 3.5.1.24), periplasmatic
   glycochenodeoxycholate + H2O → chenodeoxycholate + Glycine + H+  (periplasm)

2. Taurochenodeoxycholate hydrolysis by bile salt hydrolase (EC 3.5.1.24, EC 3.5.1.74), periplasmatic
   H2O + taurochenodeoxycholate → chenodeoxycholate + H+ + Taurine  (periplasm)

3. Taurocholate hydrolysis by bile salt hydrolase (EC 3.5.1.24), periplasmatic
   H2O + taurocholate → Cholate + H+ + Taurine  (periplasm)